Organism: Homo sapiens
Evidence: text mining, prediction, high-throughput screens or automatic expansion of pathway diagrams; not curated as such by hand

Text-mined or predicted regulation:
- Transcription factors without a cited paper, each regulates transcription of [this gene product]: E2F1, MITF, TFAP2C [PAZAR, DoRothEA confidence D]

Intercellular roles and location: ecm, secreted

Target: CECR9
Identifier: P0C854
Protein name: Putative cat eye syndrome critical region protein 9